O-Antigen nucleotide sugar biosynthesis - Frigoriglobus tundricola
KEGG pathway ftj00541
Organism: Frigoriglobus tundricola (Prokaryotes > Bacteria > Planctomycetota > Frigoriglobus)
The steps and any description are KEGG's general ones. This genome's genes are matched to them by orthology.
Class: Metabolism > Glycan biosynthesis and metabolism

[dTDP-L-Rha biosynthesis, Glc-1P => dTDP-L-Rha (module M00793, complete in this genome)]
1. D-Glucose 1-phosphate => dTDP-glucose. dTTP + D-Glucose 1-phosphate <=> Diphosphate + dTDP-glucose (R02328, EC 2.7.7.24). Catalysed by glucose-1-phosphate thymidylyltransferase: FTUN_5689.
2. dTDP-glucose => dTDP-4-oxo-6-deoxy-D-glucose. dTDP-glucose <=> dTDP-4-oxo-6-deoxy-D-glucose + H2O (R06513, EC 4.2.1.46). Catalysed by dTDP-glucose 4,6-dehydratase: FTUN_3894, FTUN_5688.
3. dTDP-4-oxo-6-deoxy-D-glucose <=> dTDP-4-dehydro-beta-L-rhamnose (R06514, EC 5.1.3.13). Catalysed by dTDP-4-dehydrorhamnose 3,5-epimerase: FTUN_5891, FTUN_6744.
4. dTDP-4-dehydro-beta-L-rhamnose => dTDP-L-rhamnose. dTDP-L-rhamnose + NADP+ <=> dTDP-4-dehydro-beta-L-rhamnose + NADPH + H+ (R02777, EC 1.1.1.133). Catalysed by dTDP-4-dehydrorhamnose reductase: FTUN_2680.

[GDP-D-Rha biosynthesis, GDP-Man => GDP-D-Rha (module M01018, complete in this genome)]
1. GDP-mannose => GDP-4-dehydro-6-deoxy-D-mannose. GDP-mannose <=> GDP-4-dehydro-6-deoxy-D-mannose + H2O (R00888, EC 4.2.1.47). Catalysed by GDPmannose 4,6-dehydratase: FTUN_8111, FTUN_0674.
2. GDP-4-dehydro-6-deoxy-D-mannose => GDP-6-deoxy-D-mannose. GDP-6-deoxy-D-mannose + NAD+ <=> GDP-4-dehydro-6-deoxy-D-mannose + NADH + H+ (R03397, EC 1.1.1.281). Catalysed by GDP-4-dehydro-6-deoxy-D-mannose reductase: FTUN_0673. Alternatively: GDP-6-deoxy-D-mannose + NADP+ <=> GDP-4-dehydro-6-deoxy-D-mannose + NADPH + H+ (R03399, EC 1.1.1.281). Catalysed by GDP-4-dehydro-6-deoxy-D-mannose reductase: FTUN_0673.

[CDP-Abe biosynthesis, Glc-1P => CDP-Abe (module M01030, partly present)]
1. D-Glucose 1-phosphate <=> CDP-glucose. CTP + D-Glucose 1-phosphate <=> Diphosphate + CDP-glucose (R00956, EC 2.7.7.33). Catalysed by glucose-1-phosphate cytidylyltransferase: FTUN_6747.
2. CDP-glucose => CDP-4-dehydro-6-deoxy-D-glucose. CDP-glucose <=> CDP-4-dehydro-6-deoxy-D-glucose + H2O (R02426, EC 4.2.1.45). Catalysed by CDP-glucose 4,6-dehydratase: FTUN_6746.
3. CDP-4-dehydro-6-deoxy-D-glucose => CDP-4-dehydro-3,6-dideoxy-D-glucose. CDP-4-dehydro-3,6-dideoxy-D-glucose + NAD+ + H2O <=> CDP-4-dehydro-6-deoxy-D-glucose + NADH + H+ (R03391, EC 1.17.1.1). Catalysed by CDP-4-dehydro-6-deoxyglucose reductase, E1: FTUN_5815. Alternatively: CDP-4-dehydro-3,6-dideoxy-D-glucose + NADP+ + H2O <=> CDP-4-dehydro-6-deoxy-D-glucose + NADPH + H+ (R03392, EC 1.17.1.1). Catalysed by CDP-4-dehydro-6-deoxyglucose reductase, E1: FTUN_5815.
4. CDP-4-dehydro-3,6-dideoxy-D-glucose => CDP-abequose. Reaction R08711. No gene is listed for this step.

[Further reactions]
  UDP-glucose => UDP-glucuronate. UDP-glucose + H2O + 2 NAD+ <=> UDP-glucuronate + 2 NADH + 2 H+ (R00286, EC 1.1.1.22). Catalysed by UDPglucose 6-dehydrogenase: FTUN_2606, FTUN_5617.
  UDP-N-acetyl-alpha-D-glucosamine => UDP-N-acetyl-2-amino-2-deoxy-D-glucuronate. UDP-N-acetyl-alpha-D-glucosamine + 2 NAD+ + H2O <=> UDP-N-acetyl-2-amino-2-deoxy-D-glucuronate + 2 NADH + 2 H+ (R00421, EC 1.1.1.136). Catalysed by UDP-N-acetyl-D-glucosamine dehydrogenase: FTUN_8971, FTUN_1106.
  UDP-N-acetyl-2-amino-2-deoxy-D-glucuronate => UDP-2-acetamido-2-deoxy-alpha-D-ribo-hex-3-uluronate. UDP-N-acetyl-2-amino-2-deoxy-D-glucuronate + NAD+ <=> UDP-2-acetamido-2-deoxy-alpha-D-ribo-hex-3-uluronate + NADH + H+ (R10140, EC 1.1.1.335). Catalysed by UDP-N-acetyl-2-amino-2-deoxyglucuronate dehydrogenase: FTUN_3203, FTUN_8198.
  GDP-4-dehydro-6-deoxy-D-mannose => GDP-L-fucose. GDP-L-fucose + NADP+ <=> GDP-4-dehydro-6-deoxy-D-mannose + NADPH + H+ (R05692, EC 1.1.1.271). Catalysed by GDP-L-fucose synthase: FTUN_2615, FTUN_5818, FTUN_8105.
  D-Mannose 1-phosphate <=> GDP-mannose. GTP + D-Mannose 1-phosphate <=> Diphosphate + GDP-mannose (R00885, EC 2.7.7.13). Catalysed by mannose-1-phosphate guanylyltransferase: FTUN_1337.
  D-Glucose 1-phosphate <=> UDP-glucose. UTP + D-Glucose 1-phosphate <=> Diphosphate + UDP-glucose (R00289, EC 2.7.7.9). Catalysed by UTP--glucose-1-phosphate uridylyltransferase: FTUN_0877.

[Other genes on the map]
  FTUN_2605: UDP-glucose 4-epimerase [K01784; EC 5.1.3.2]
  FTUN_5228: UDP-glucose 4-epimerase [K01784; EC 5.1.3.2]
  FTUN_7837: UDP-glucose 4-epimerase [K01784; EC 5.1.3.2]
  FTUN_0233: UDP-glucose 4-epimerase [K01784; EC 5.1.3.2]
  FTUN_0859: UDP-glucose 4-epimerase [K01784; EC 5.1.3.2]
  FTUN_5845: UDP-galactopyranose mutase [K01854; EC 5.4.99.9]
  FTUN_2848: Mannose-6-phosphate isomerase [K01809; EC 5.3.1.8]
  FTUN_6969: Phosphomannomutase / Phosphoglucosamine mutase [K01840; EC 5.4.2.8]

[Modules complete in this genome]
  CMP-KDO biosynthesis, ribulose-5P => CMP-KDO (M00063)
  ADP-LDmanHep biosynthesis, sedoheptulose-7P => ADP-LDmanHep (M00064)
  dTDP-L-Rha biosynthesis, Glc-1P => dTDP-L-Rha (M00793)
  GDP-L-Fuc biosynthesis, GDP-Man => GDP-L-Fuc (M01016)
  GDP-D-Rha biosynthesis, GDP-Man => GDP-D-Rha (M01018)
